MapMan bin: Cellular respiration > tricarboxylic acid cycle > aconitase
Species: Zea mays
Database: MapMan bin assignment (PLAZA 5.0)
Identifier: 2.3.2
Parent bin: Cellular respiration > tricarboxylic acid cycle

Genes assigned to this bin (7):
LOC100216599, LOC100281040, LOC100304277, LOC100304315, LOC103632730, LOC103646899, LOC103647708
